# Starch and sucrose metabolism - Pigmentiphaga aceris
KEGG pathway pacr00500
Organism: Pigmentiphaga aceris (Prokaryotes > Bacteria > Betaproteobacteria > Pigmentiphaga)
The steps and any description are KEGG's general ones. This genome's genes are matched to them by orthology.
Class: Metabolism > Carbohydrate metabolism

Trehalose biosynthesis, D-glucose-1P => trehalose (module M00565, partly present)
Step 1: D-Glucose 1-phosphate => ADP-glucose. Reaction R00948. No gene is listed for this step.
Step 2: ADP-glucose => Amylose. ADP-glucose + Amylose <=> ADP + Amylose (R02421, EC 2.4.1.21). Catalysed by starch synthase: glgA (FXN63_20780).
Step 3: Amylose <=> Starch (R02110, EC 2.4.1.18). Catalysed by 1,4-alpha-glucan branching enzyme: glgB (FXN63_20765).
Step 4: Starch => Maltodextrin. Starch + n H2O <=> (n+1) Maltodextrin (R11261, EC 3.2.1.68). Catalysed by isoamylase: glgX (FXN63_20760).
Step 5: Maltodextrin <=> 1-alpha-D-[(1->4)-alpha-D-Glucosyl](n-1)-alpha-D-glucopyranoside (R01824, EC 5.4.99.15). Catalysed by (1->4)-alpha-D-glucan 1-alpha-D-glucosylmutase: treY (FXN63_20745).
Step 6: 1-alpha-D-[(1->4)-alpha-D-Glucosyl](n-1)-alpha-D-glucopyranoside => alpha,alpha-Trehalose. 1-alpha-D-[(1->4)-alpha-D-Glucosyl](n-1)-alpha-D-glucopyranoside + H2O <=> alpha,alpha-Trehalose + Maltodextrin (R11256, EC 3.2.1.141). Catalysed by maltooligosyltrehalose trehalohydrolase: treZ (FXN63_20755).

Glycogen degradation, glycogen => glucose-6P (module M00855, partly present)
Step 1: Starch => D-Glucose 1-phosphate. Starch + Orthophosphate <=> Amylose + D-Glucose 1-phosphate (R02111, EC 2.4.1.1). Catalysed by glycogen phosphorylase: FXN63_19520; 4-alpha-glucanotransferase: malQ (FXN63_20750).
Step 2: D-Glucose 1-phosphate <=> D-Glucose 6-phosphate (R08639, EC 5.4.2.2). Catalysed by phosphomannomutase / phosphoglucomutase: FXN63_23205.

Further reactions
- D-Glucose 1-phosphate => UDP-glucose. UTP + D-Glucose 1-phosphate <=> Diphosphate + UDP-glucose (R00289, EC 2.7.7.9). Catalysed by UTP--glucose-1-phosphate uridylyltransferase: galU (FXN63_23220).
- D-Glucose 1-phosphate => CDP-glucose. CTP + D-Glucose 1-phosphate <=> Diphosphate + CDP-glucose (R00956, EC 2.7.7.33). Catalysed by glucose-1-phosphate cytidylyltransferase: rfbF (FXN63_16390).
- D-Glucose 6-phosphate <=> D-Fructose 6-phosphate (R00771, EC 5.3.1.9). Catalysed by glucose-6-phosphate isomerase: FXN63_23200.
- alpha-Maltose 1-phosphate => Amylose. alpha-Maltose 1-phosphate + Amylose(n) <=> Orthophosphate + Amylose(n+2) (R09994, EC 2.4.99.16). Catalysed by starch synthase (maltosyl-transferring): FXN63_20775.
- Cellobiose => D-Glucose. Cellobiose + H2O <=> 2 D-Glucose (R00306, EC 3.2.1.21). Catalysed by beta-glucosidase: bglX (FXN63_18550).
- Cellulose => Cellodextrin. Cellulose + H2O <=> Cellulose + Cellodextrin (R11307, EC 3.2.1.4). Catalysed by endoglucanase: FXN63_13370.
- Cellodextrin => Cellobiose + D-Glucose. Cellodextrin + (n-2) H2O <=> (n-2) D-Glucose + Cellobiose (R02887, EC 3.2.1.21). Catalysed by beta-glucosidase: bglX.
- Cellodextrin <=> Cellobiose (R11308, EC 3.2.1.4). Catalysed by endoglucanase: FXN63_13370.
- Starch <=> Dextrin + Maltose (R02112, EC 3.2.1.1). Catalysed by maltose alpha-D-glucosyltransferase / alpha-amylase: treS (FXN63_20770).
- Maltose <=> alpha,alpha-Trehalose (R01557, EC 5.4.99.16). Catalysed by maltose alpha-D-glucosyltransferase / alpha-amylase: treS.
- Maltose => D-Glucose + Amylose. Amylose + n D-Glucose <=> n Maltose (R05196, EC 2.4.1.25). Catalysed by 4-alpha-glucanotransferase: malQ.
- Maltodextrin => Maltose. Maltodextrin + H2O <=> Maltose (R11262, EC 3.2.1.1). Catalysed by maltose alpha-D-glucosyltransferase / alpha-amylase: treS.
- UDP-glucose => Cellulose. UDP-glucose + Cellulose <=> UDP + Cellulose (R02889, EC 2.4.1.12). Catalysed by cellulose synthase (UDP-forming): bcsA (FXN63_17315), bcsA (FXN63_15135).
- beta-D-Glucoside => D-Glucose. beta-D-Glucoside + H2O <=> D-Glucose + ROH (R03527, EC 3.2.1.21). Catalysed by beta-glucosidase: bglX.
